Pathway: Porphyrin metabolism - Pseudomonas rhodesiae
KEGG pathway prx00860
Organism: Pseudomonas rhodesiae (Prokaryotes > Bacteria > other Gammaproteobacteria > Pseudomonas)
Derived from the reference map by orthology, which does not show that the pathway is active here.
Class: Metabolism > Metabolism of cofactors and vitamins

Porphyrins are a group of chemical compounds with the backbone ring structure consisting of four linked pyrrole units. Metal complexes of porphyrins, as well as those of corrinoids with the one-carbon shorter ring structure, play important biological roles. They include iron-containing heme, magnesium-containing chlorophyll, nickel-containing coenzyme F430 and cobalt-containing cobamide (such as vitamin B12 coenzyme) as shown in this map.

## Cobalamin biosynthesis, cobyrinate a,c-diamide => cobalamin (module M00122, complete in this genome)
1) Cob(II)yrinate a,c diamide => Adenosyl cobyrinate a,c diamide. 2 ATP + 2 Cob(II)yrinate a,c diamide + [Reduced NADPH---hemoprotein reductase] <=> 2 Triphosphate + 2 Adenosyl cobyrinate a,c diamide + [Oxidized NADPH---hemoprotein reductase] (R12184, EC 2.5.1.17). Catalysed by cob(I)alamin adenosyltransferase: HRH33_21530; cob(I)alamin adenosyltransferase: cobO (HRH33_19530).
2) Adenosyl cobyrinate a,c diamide => Adenosyl cobyrinate hexaamide. Adenosyl cobyrinate a,c diamide + 4 L-Glutamine + 4 ATP + 4 H2O <=> Adenosyl cobyrinate hexaamide + 4 L-Glutamate + 4 Orthophosphate + 4 ADP (R05225, EC 6.3.5.10). Catalysed by adenosylcobyric acid synthase: HRH33_19505.
3) Adenosyl cobyrinate hexaamide => Adenosyl cobinamide. ATP + Adenosyl cobyrinate hexaamide + (R)-1-Aminopropan-2-ol <=> ADP + Orthophosphate + Adenosyl cobinamide (R07302, EC 6.3.1.10). Catalysed by cobalamin biosynthesis protein CobC: HRH33_19510; adenosylcobinamide-phosphate synthase: HRH33_19515.
4) Adenosyl cobinamide => Adenosyl cobinamide phosphate. Adenosyl cobinamide + ATP <=> Adenosyl cobinamide phosphate + ADP (R05221, EC 2.7.1.156). Catalysed by adenosylcobinamide kinase / adenosylcobinamide-phosphate guanylyltransferase: cobU (HRH33_19500). Alternatively: Adenosyl cobinamide + GTP <=> Adenosyl cobinamide phosphate + GDP (R06558, EC 2.7.1.156). Catalysed by adenosylcobinamide kinase / adenosylcobinamide-phosphate guanylyltransferase: cobU.
  Alternative to steps 3-4: Adenosyl cobyrinate hexaamide => Adenosyl cobinamide phosphate. Adenosyl cobyrinate hexaamide + D-1-Aminopropan-2-ol O-phosphate + ATP <=> Adenosyl cobinamide phosphate + ADP + Orthophosphate (R06529, EC 6.3.1.10). Catalysed by cobalamin biosynthesis protein CobC: HRH33_19510; adenosylcobinamide-phosphate synthase: HRH33_19515.
5) Adenosyl cobinamide phosphate => Adenosine-GDP-cobinamide. Adenosyl cobinamide phosphate + GTP <=> Adenosine-GDP-cobinamide + Diphosphate (R05222, EC 2.7.7.62). Catalysed by adenosylcobinamide kinase / adenosylcobinamide-phosphate guanylyltransferase: cobU.
6) New starting compound: Dimethylbenzimidazole => N1-(5-Phospho-alpha-D-ribosyl)-5,6-dimethylbenzimidazole. Nicotinate D-ribonucleotide + Dimethylbenzimidazole <=> Nicotinate + N1-(5-Phospho-alpha-D-ribosyl)-5,6-dimethylbenzimidazole + H+ (R04148, EC 2.4.2.21). Catalysed by nicotinate-nucleotide--dimethylbenzimidazole phosphoribosyltransferase: cobT (HRH33_19495).
7) N1-(5-Phospho-alpha-D-ribosyl)-5,6-dimethylbenzimidazole => alpha-Ribazole. N1-(5-Phospho-alpha-D-ribosyl)-5,6-dimethylbenzimidazole + H2O <=> alpha-Ribazole + Orthophosphate (R04594, EC 3.1.3.73). Catalysed by alpha-ribazole phosphatase: HRH33_19490.
8) Adenosine-GDP-cobinamide + alpha-Ribazole => Cobamide coenzyme. Cobamide coenzyme + GMP <=> Adenosine-GDP-cobinamide + alpha-Ribazole (R05223, EC 2.7.8.26). Catalysed by adenosylcobinamide-GDP ribazoletransferase: HRH33_19485.

## Cobalamin biosynthesis, aerobic, uroporphyrinogen III => precorrin 2 => cobyrinate a,c-diamide (module M00925, partly present)
1) Uroporphyrinogen III => Precorrin 2. 2 S-Adenosyl-L-methionine + Uroporphyrinogen III <=> 2 S-Adenosyl-L-homocysteine + Precorrin 2 (R03194, EC 2.1.1.107). Catalysed by uroporphyrin-III C-methyltransferase / precorrin-2 dehydrogenase / sirohydrochlorin ferrochelatase: cobA (HRH33_16600); uroporphyrin-III C-methyltransferase: cobA (HRH33_16090), cobA (HRH33_20115).
2) Precorrin 2 => Precorrin 3A. S-Adenosyl-L-methionine + Precorrin 2 <=> S-Adenosyl-L-homocysteine + Precorrin 3A + H+ (R03948, EC 2.1.1.130). Catalysed by precorrin-2/cobalt-factor-2 C20-methyltransferase: HRH33_03880.
3) Precorrin 3A => Precorrin 3B. Precorrin 3A + Oxygen + NADH + H+ <=> Precorrin 3B + NAD+ + H2O (R05217, EC 1.14.13.83). Catalysed by precorrin-3B synthase: cobG (HRH33_03870).
4) Precorrin 3B => Precorrin 4. S-Adenosyl-L-methionine + Precorrin 3B <=> S-Adenosyl-L-homocysteine + Precorrin 4 (R05180, EC 2.1.1.131). Catalysed by cobalt-precorrin 5A hydrolase / cobalt-factor III methyltransferase / precorrin-3B C17-methyltransferase: cobJ (HRH33_03885).
5) Precorrin 4 => Precorrin 5. S-Adenosyl-L-methionine + Precorrin 4 <=> S-Adenosyl-L-homocysteine + Precorrin 5 (R05181, EC 2.1.1.133). Catalysed by precorrin-4/cobalt-precorrin-4 C11-methyltransferase: cobM (HRH33_12165).
6) Precorrin 5 => Precorrin 6X. Precorrin 6X + Acetate + S-Adenosyl-L-homocysteine <=> Precorrin 5 + S-Adenosyl-L-methionine + H2O (R05219, EC 2.1.1.152). Catalysed by precorrin-6A synthase: HRH33_11580.
7) Precorrin 6X => Precorrin 6Y. Precorrin 6Y + NADP+ <=> Precorrin 6X + NADPH + H+ (R05150, EC 1.3.1.54). Catalysed by precorrin-6A/cobalt-precorrin-6A reductase: HRH33_03860.
8) Precorrin 6Y => Precorrin 8X. 2 S-Adenosyl-L-methionine + Precorrin 6Y <=> 2 S-Adenosyl-L-homocysteine + Precorrin 8X + CO2 (R05149, EC 2.1.1.132). Catalysed by precorrin-6B C5,15-methyltransferase / cobalt-precorrin-6B C5,C15-methyltransferase: cbiE (HRH33_03865).
9) Precorrin 8X <=> Hydrogenobyrinate (R05177, EC 5.4.99.61). Catalysed by precorrin-8X/cobalt-precorrin-8 methylmutase: HRH33_03875.
10) Hydrogenobyrinate => Hydrogenobyrinate a,c diamide. Hydrogenobyrinate + 2 L-Glutamine + 2 ATP + 2 H2O <=> Hydrogenobyrinate a,c diamide + 2 Orthophosphate + 2 L-Glutamate + 2 ADP (R05224, EC 6.3.5.9). Catalysed by cobyrinic acid a,c-diamide synthase: HRH33_19525.
11) Hydrogenobyrinate a,c diamide => Cob(II)yrinate a,c diamide. Hydrogenobyrinate a,c diamide + Cobalt ion + ATP + H2O <=> Cob(II)yrinate a,c diamide + Orthophosphate + ADP + H+ (R05227, EC 6.6.1.2). Catalysed by cobaltochelatase CobN: cobN (HRH33_12190).

## Cobalamin biosynthesis, anaerobic, uroporphyrinogen III => sirohydrochlorin => cobyrinate a,c-diamide (module M00924, partly present)
1) Uroporphyrinogen III => Precorrin 2. Reaction R03194 (cobA), as in step 1 of module M00925.
2) Precorrin 2 => Sirohydrochlorin. Precorrin 2 + NAD+ <=> Sirohydrochlorin + NADH + H+ (R03947, EC 1.3.1.76). Catalysed by uroporphyrin-III C-methyltransferase / precorrin-2 dehydrogenase / sirohydrochlorin ferrochelatase: cobA.
3) Sirohydrochlorin => Cobalt-sirohydrochlorin. Reaction R05807. No gene is listed for this step.
4) Cobalt-sirohydrochlorin => Cobalt-factor III. Cobalt-sirohydrochlorin + S-Adenosyl-L-methionine <=> Cobalt-factor III + S-Adenosyl-L-homocysteine (R05808, EC 2.1.1.151). Catalysed by precorrin-2/cobalt-factor-2 C20-methyltransferase: HRH33_03880.
5) Cobalt-factor III => Cobalt-precorrin 4. S-Adenosyl-L-methionine + Cobalt-factor III + Reduced acceptor <=> S-Adenosyl-L-homocysteine + Cobalt-precorrin 4 + Acceptor (R11580, EC 2.1.1.272). Catalysed by cobalt-precorrin 5A hydrolase / cobalt-factor III methyltransferase / precorrin-3B C17-methyltransferase: cobJ.
6) Cobalt-precorrin 4 => Cobalt-precorrin 5A. Cobalt-precorrin 4 + S-Adenosyl-L-methionine <=> Cobalt-precorrin 5A + S-Adenosyl-L-homocysteine (R05810, EC 2.1.1.271). Catalysed by precorrin-4/cobalt-precorrin-4 C11-methyltransferase: cobM.
7) Cobalt-precorrin 5A => Cobalt-precorrin 5B. Cobalt-precorrin 5A + H2O <=> Cobalt-precorrin 5B + Acetaldehyde (R07772, EC 3.7.1.12). Catalysed by cobalt-precorrin 5A hydrolase: HRH33_12170; cobalt-precorrin 5A hydrolase / cobalt-factor III methyltransferase / precorrin-3B C17-methyltransferase: cobJ.
8) Cobalt-precorrin 5B => Cobalt-precorrin 6. Reaction R07773. No gene is listed for this step.
9) Cobalt-precorrin 6 => Cobalt-dihydro-precorrin 6. Cobalt-precorrin 6 + NADH + H+ <=> Cobalt-dihydro-precorrin 6 + NAD+ (R05812, EC 1.3.1.106). Catalysed by precorrin-6A/cobalt-precorrin-6A reductase: HRH33_03860.
10) Cobalt-dihydro-precorrin 6 => Cobalt-precorrin 7. Cobalt-dihydro-precorrin 6 + S-Adenosyl-L-methionine <=> Cobalt-precorrin 7 + S-Adenosyl-L-homocysteine + CO2 (R07774, EC 2.1.1.196). Catalysed by precorrin-6B C5,15-methyltransferase / cobalt-precorrin-6B C5,C15-methyltransferase: cbiE.
11) Cobalt-precorrin 7 => Cobalt-precorrin 8. Cobalt-precorrin 7 + S-Adenosyl-L-methionine <=> Cobalt-precorrin 8 + S-Adenosyl-L-homocysteine (R07775, EC 2.1.1.289). Catalysed by precorrin-6B C5,15-methyltransferase / cobalt-precorrin-6B C5,C15-methyltransferase: cbiE.
12) Cobalt-precorrin 8 <=> Cobyrinate (R05814, EC 5.4.99.60). Catalysed by precorrin-8X/cobalt-precorrin-8 methylmutase: HRH33_03875.
13) Cobyrinate => Cob(II)yrinate a,c diamide. Cobyrinate + 2 L-Glutamine + 2 ATP + 2 H2O <=> Cob(II)yrinate a,c diamide + 2 L-Glutamate + 2 ADP + 2 Orthophosphate (R05815, EC 6.3.5.11). Catalysed by cobyrinic acid a,c-diamide synthase: HRH33_19525.

## Heme biosynthesis, plants and bacteria, glutamate => heme (module M00121, partly present)
1) L-Glutamate => L-Glutamyl-tRNA(Glu). tRNA(Glu) + L-Glutamate + ATP <=> L-Glutamyl-tRNA(Glu) + Diphosphate + AMP (R05578, EC 6.1.1.17). Catalysed by glutamyl-tRNA synthetase: HRH33_18250.
2) L-Glutamyl-tRNA(Glu) => (S)-4-Amino-5-oxopentanoate. L-Glutamyl-tRNA(Glu) + NADPH + H+ <=> (S)-4-Amino-5-oxopentanoate + tRNA(Glu) + NADP+ (R04109, EC 1.2.1.70). Catalysed by glutamyl-tRNA reductase: HRH33_04540.
3) (S)-4-Amino-5-oxopentanoate => 5-Aminolevulinate. 5-Aminolevulinate <=> (S)-4-Amino-5-oxopentanoate (R02272, EC 5.4.3.8). Catalysed by glutamate-1-semialdehyde 2,1-aminomutase: hemL (HRH33_23535).
4) 5-Aminolevulinate => Porphobilinogen. 2 5-Aminolevulinate <=> Porphobilinogen + 2 H2O (R00036, EC 4.2.1.24). Catalysed by porphobilinogen synthase: hemB (HRH33_10830), hemB (HRH33_26080).
5) Porphobilinogen => Hydroxymethylbilane. 4 Porphobilinogen + H2O <=> Hydroxymethylbilane + 4 Ammonia (R00084, EC 2.5.1.61). Catalysed by hydroxymethylbilane synthase: hemC (HRH33_26180).
6) Hydroxymethylbilane => Uroporphyrinogen III. Reaction R03165. No gene is listed for this step.
7) Uroporphyrinogen III => Coproporphyrinogen III. Uroporphyrinogen III <=> Coproporphyrinogen III + 4 CO2 (R03197, EC 4.1.1.37). Catalysed by uroporphyrinogen decarboxylase: hemE (HRH33_03015).
8) Coproporphyrinogen III => Protoporphyrinogen IX. Coproporphyrinogen III + Oxygen <=> Protoporphyrinogen IX + 2 CO2 + 2 H2O (R03220, EC 1.3.3.3). Catalysed by coproporphyrinogen III oxidase: hemF (HRH33_01010). Alternatively: Coproporphyrinogen III + 2 S-Adenosyl-L-methionine <=> Protoporphyrinogen IX + 2 CO2 + 2 L-Methionine + 2 5'-Deoxyadenosine (R06895, EC 1.3.98.3). Catalysed by oxygen-independent coproporphyrinogen III oxidase: HRH33_16100, hemN (HRH33_19900).
9) Protoporphyrinogen IX => Protoporphyrin. Protoporphyrinogen IX + 3 Acceptor <=> Protoporphyrin + 3 Reduced acceptor (R12605, EC 1.3.99.-). Catalysed by protoporphyrinogen IX oxidase: hemJ (HRH33_24310).
10) Protoporphyrin => Heme. Protoporphyrin + Fe2+ <=> Heme + 2 H+ (R00310, EC 4.98.1.1). Catalysed by protoporphyrin/coproporphyrin ferrochelatase: hemH (HRH33_04635).

## Further reactions
  Coproporphyrin III => Fe-coproporphyrin III. Fe-coproporphyrin III + 2 H+ <=> Coproporphyrin III + Fe2+ (R11329, EC 4.99.1.9). Catalysed by protoporphyrin/coproporphyrin ferrochelatase: hemH.
  Sirohydrochlorin => Siroheme. Siroheme + 2 H+ <=> Fe2+ + Sirohydrochlorin (R02864, EC 4.99.1.4). Catalysed by uroporphyrin-III C-methyltransferase / precorrin-2 dehydrogenase / sirohydrochlorin ferrochelatase: cobA.
  Siroheme => 12,18-Didecarboxysiroheme. Siroheme <=> 12,18-Didecarboxysiroheme + 2 CO2 (R12000, EC 4.1.1.111). Catalysed by siroheme decarboxylase: HRH33_16065, HRH33_16070, HRH33_16075, HRH33_16080.
  Cob(I)yrinate a,c diamide => Adenosyl cobyrinate a,c diamide. Cob(I)yrinate a,c diamide + ATP <=> Adenosyl cobyrinate a,c diamide + Triphosphate (R05220, EC 2.5.1.17). Catalysed by cob(I)alamin adenosyltransferase: HRH33_21530; cob(I)alamin adenosyltransferase: cobO.
  Uroporphyrinogen I => Coproporphyrinogen I. Uroporphyrinogen I <=> Coproporphyrinogen I + 4 CO2 (R04972, EC 4.1.1.37). Catalysed by uroporphyrinogen decarboxylase: hemE.
  Protoporphyrin => Magnesium protoporphyrin. ATP + Protoporphyrin + Magnesium cation + H2O <=> ADP + Orthophosphate + Magnesium protoporphyrin + 2 H+ (R03877, EC 6.6.1.1). Catalysed by magnesium chelatase subunit I: HRH33_12195.
  Fe2+ => Fe3+. Oxygen + 4 Fe2+ + 4 H+ <=> 4 Fe3+ + 2 H2O (R00078, EC 1.16.3.1). Catalysed by bacterioferritin: HRH33_03735, bfr (HRH33_06595), bfr (HRH33_24015).
  Heme => Heme O. Heme + H2O + trans,trans-Farnesyl diphosphate <=> Heme O + Diphosphate (R07411, EC 2.5.1.141). Catalysed by heme o synthase: HRH33_22365, HRH33_01225.
  Heme O => Heme A. Heme O + H2O + 2 Acceptor <=> Heme A + 2 Reduced acceptor (R07412, EC 1.17.99.9). Catalysed by heme a synthase: HRH33_01220.
  Heme => Biliverdin-IX-delta + Fe2+. Heme + 3 Reduced acceptor + 3 Oxygen <=> Biliverdin-IX-delta + CO + Fe2+ + 3 Acceptor + 3 H2O (R11816, EC 1.14.99.58). Catalysed by heme oxygenase (biliverdin-IX-beta and delta-forming): HRH33_21735; heme oxygenase (biliverdin-IX-beta and delta-forming): HRH33_21820.
  Heme => Biliverdin-IX-beta + Fe2+. Heme + 3 Reduced acceptor + 3 Oxygen <=> Biliverdin-IX-beta + CO + Fe2+ + 3 Acceptor + 3 H2O (R11817, EC 1.14.99.58). Catalysed by heme oxygenase (biliverdin-IX-beta and delta-forming): HRH33_21735; heme oxygenase (biliverdin-IX-beta and delta-forming): HRH33_21820.
  Dihydro-heme d1 => Heme d1. Dihydro-heme d1 + Acceptor <=> Heme d1 + Reduced acceptor (R12698). Catalysed by dihydro-heme d1 dehydrogenase: HRH33_16095.
  Cob(I)alamin => Cobamide coenzyme. ATP + Cob(I)alamin <=> Triphosphate + Cobamide coenzyme (R01492, EC 2.5.1.17). Catalysed by cob(I)alamin adenosyltransferase: HRH33_21530; cob(I)alamin adenosyltransferase: cobO.
  Cobinamide => Adenosyl cobinamide. ATP + Cobinamide <=> Triphosphate + Adenosyl cobinamide (R07268, EC 2.5.1.17). Catalysed by cob(I)alamin adenosyltransferase: HRH33_21530; cob(I)alamin adenosyltransferase: cobO.

## Modules complete in this genome
  Cobalamin biosynthesis, cobyrinate a,c-diamide => cobalamin (M00122)
